Pathway: Novobiocin biosynthesis - Stieleria magnilauensis
KEGG pathway smae00401
Organism: Stieleria magnilauensis (Prokaryotes > Bacteria > Planctomycetota > Stieleria)
Derived from the reference map by orthology, which does not show that the pathway is active here.
Only part of this genome's gene assignments is listed here.
Class: Metabolism > Biosynthesis of other secondary metabolites

## Reactions
* L-Tyrosine <=> 3-(4-Hydroxyphenyl)pyruvate. L-Tyrosine + 2-Oxoglutarate <=> 3-(4-Hydroxyphenyl)pyruvate + L-Glutamate (R00734, EC 2.6.1.57, 2.6.1.9). Catalysed by histidinol-phosphate aminotransferase: hisC (TBK1r_70340); aromatic-amino-acid transaminase: aspC_3 (TBK1r_76310).
